A KEGG organism pathway
Organism: Panthera tigris altaica (Amur tiger) (Eukaryotes > Animals > Mammals > Carnivora)
Genes are placed on KEGG's reference pathway by orthology. The organism may not use every step.

[Interactions and regulation (reference wiring, genes placed by orthology)]
Key: -> activation, -| inhibition, => induced expression, =| repressed expression, --- binding, -+- dissociation, ..> indirect effect, -/- lost interaction, ... state change.
HHEX ..> PDX1
PDX1 => NR5A2
ONECUT1 => PDX1
ONECUT1 => HNF1B; NEUROG3
NEUROG3 => NKX2-2; PAX6; PAX4; NEUROD1
HES1 -| NEUROG3
PAX6 => PDX1; IAPP; GCK
PDX1 => HNF4A
HNF4A => PKLR; SLC2A2
HNF1A => HNF4A; HNF4G; FOXA3
NKX2-2 => GCK; IAPP
NEUROD1 => GCK; IAPP

[Genes]
HES1 (102955935): hes family bHLH transcription factor 1 [K06054]
HNF4A (102958899): hepatocyte nuclear factor 4 alpha [K07292]
SLC2A2 (102961271): MFS transporter, SP family, solute carrier family 2 (facilitated glucose transporter), member 2 [K07593]
PDX1 (102956133): pancreatic and duodenal homeobox 1 [K07594]
HHEX (102972069): hematopoietically expressed homeobox [K08024]
ONECUT1 (102956087): one cut homeobox 1 [K08026]
NR5A2 (102966656): nuclear receptor subfamily 5 group A member 2 [K08027]
NEUROG3 (102956059): neurogenin 3 [K08028]
NKX2-2 (102961367): homeobox protein Nkx-2.2 [K08029]
PAX6 (102967783): paired box 6 [K08031]
PAX4 (102966386): paired box 4 [K08032]
NEUROD1 (102953593): neuronal differentiation 1 [K08033]
HNF1B (102957940): HNF1 homeobox B [K08034]
HNF1A (102960760): HNF1 homeobox A [K08036]
HNF4G (102956181): hepatocyte nuclear factor 4 gamma [K08037]
FOXA3 (102961554): forkhead box A3 [K08038]
IAPP (102970745): islet amyloid polypeptide [K08039]
PKLR (102971027): pyruvate kinase, liver and RBC [K12406; EC 2.7.1.40]
GCK (102965436): glucokinase [K12407; EC 2.7.1.2]
RFX6 (102956537): regulatory factor X6 [K19521]

This pathway is Maturity onset diabetes of the young - Panthera tigris altaica (Amur tiger).
KEGG pathway ptg04950
Class: Human Diseases > Endocrine and metabolic disease
